Organism: Shinella HZN7, genome GCF_001652565.1 (Alphaproteobacteria); 34 of 67 orthologous groups of one pathway present.

- DusA, tRNA-dihydrouridine synthase (COG0042; EC 1.3.1.91): shn_RS09700 (WP_064330212.1, 341 aa), shn_RS10215 (WP_064332527.1, 359 aa)
- MiaA, tRNA A37 N6-isopentenylltransferase MiaA (COG0324; EC 2.5.1.75): shn_RS11055 (WP_064330449.1, 309 aa)
- MiaB, tRNA A37 methylthiotransferase MiaB (COG0621; EC 2.8.4.3): shn_RS00185 (WP_064328640.1, 466 aa), shn_RS18780 (WP_064331773.1, 425 aa)
- TsaB, tRNA A37 threonylcarbamoyladenosine modification protein TsaB (COG1214): shn_RS00165 (WP_064328637.1, 215 aa)
- TsaC, tRNA A37 threonylcarbamoyladenosine synthetase subunit TsaC/SUA5/YrdC (COG0009; EC 2.7.7.87): shn_RS04005 (WP_064329259.1, 324 aa)
- TsaD, tRNA A37 threonylcarbamoyltransferase TsaD (COG0533; EC 2.3.1.234): shn_RS18700 (WP_064331757.1, 364 aa)
- TsaE, tRNA A37 threonylcarbamoyladenosine biosynthesis protein TsaE (COG0802): shn_RS20120 (WP_064332004.1, 498 aa)
- Bud32, tRNA A37 threonylcarbamoyltransferase component Bud32 (COG3642): shn_RS21510 (WP_064332219.1, 287 aa)
- TrmB, tRNA G46 N7-methylase TrmB (COG0220; EC 2.1.1.33): shn_RS00220 (WP_064328647.1, 233 aa)
- TrmD, tRNA G37 N-methylase TrmD (COG0336; EC 2.1.1.228): shn_RS18815 (WP_064331780.1, 231 aa)
- MnmA, tRNA U34 2-thiouridine synthase MnmA/TrmU, contains the PP-loop ATPase domain (COG0482; EC 2.8.1.13): shn_RS14860 (WP_245337413.1, 380 aa)
- MnmC, tRNA U34 5-methylaminomethyl-2-thiouridine-forming methyltransferase MnmC (COG4121; EC 2.1.1.61): shn_RS13415 (WP_064330853.1, 240 aa)
- MnmG, tRNA U34 5-carboxymethylaminomethyl modifying enzyme MnmG/GidA (COG0445): shn_RS19920 (WP_064332715.1, 627 aa)
- PcnB, tRNA nucleotidyltransferase/poly(A) polymerase (COG0617; EC 2.7.7.72): shn_RS13060 (WP_064330784.1, 419 aa)
- QueA, S-adenosylmethionine:tRNA-ribosyltransferase-isomerase (queuine synthetase) (COG0809; EC 2.4.99.17): shn_RS08835 (WP_064330062.1, 355 aa)
- QueFC, NADPH-dependent 7-cyano-7-deazaguanine reductase QueF, C-terminal domain (COG0780; EC 1.7.1.13): shn_RS13150 (WP_064330801.1, 154 aa)
- QueG, Epoxyqueuosine reductase QueG (queuosine biosynthesis) (COG1600; EC 1.17.99.6): shn_RS22195 (WP_064332331.1, 381 aa)
- SpoU, tRNA G18 (ribose-2'-O)-methylase SpoU (COG0566; EC 2.1.1.34): shn_RS00105 (WP_064332363.1, 284 aa), shn_RS07390 (WP_064329837.1, 291 aa), shn_RS14920 (WP_064331100.1, 276 aa)
- TadA, tRNA(Arg) A34 adenosine deaminase TadA (COG0590; EC 3.5.4.33): shn_RS02525 (WP_064328994.1, 161 aa), shn_RS03660 (WP_064329200.1, 147 aa), shn_RS09650 (WP_064330204.1, 195 aa), shn_RS27555 (WP_064333743.1, 166 aa)
- RluF, tRNA(Tyr)-35 pseudouridylate synthase RluF (COG1187): shn_RS03665 (WP_064329201.1, 629 aa), shn_RS08410 (WP_084437861.1, 275 aa)
- Tgt, Queuine/archaeosine tRNA-ribosyltransferase (COG0343; EC 2.4.2.29): shn_RS08840 (WP_064330063.1, 376 aa)
- TilS, tRNA(Ile)-lysidine synthase TilS/MesJ or tRNA-C32 2-thiocytidine synthase TtcA (COG0037; EC 6.3.4.19;EC 2.8.1.-): shn_RS08630 (WP_064330026.1, 289 aa), shn_RS14990 (WP_245337306.1, 294 aa)
- Trm4, tRNA-C34 or C48 C5-methylase Trm4/Trm9 (COG0144; EC:2.1.1.229;EC 2.1.1.-): shn_RS19855 (WP_064331959.1, 469 aa), shn_RS22180 (WP_064332329.1, 429 aa)
- Trm7, tRNA-C32/G34 (ribose-2'-O)-methylase Trm7 (COG0293; EC 2.1.1.205): shn_RS03430 (WP_064329158.1, 245 aa)
- TrmA, tRNA/tmRNA/rRNA uracil-C5-methylase, TrmA/RlmC/RlmD family (COG2265; EC 2.1.1.35;EC 2.1.1.189;EC 2.1.1.190): shn_RS04060 (WP_064329267.1, 416 aa)
- TrmFO, Folate-dependent tRNA-U54 methylase TrmFO/GidA (COG1206; EC 2.1.1.74): shn_RS07995 (WP_064329930.1, 469 aa)
- TrmJ, tRNA-C32,U32 (ribose-2'-O)-methylase TrmJ or a related methyltransferase (COG0565; EC 2.1.1.200): shn_RS08595 (WP_064330019.1, 277 aa)
- CmoM, tRNA-U34 5-carboxymethoxyuridine methylase CmoM (COG2227; EC:2.1.1.-): shn_RS18495 (WP_064331719.1, 249 aa), shn_RS27650 (WP_064333757.1, 223 aa), shn_RS27750 (WP_245337504.1, 246 aa), shn_RS28010 (WP_245337509.1, 212 aa), shn_RS33415 (WP_064334735.1, 254 aa)
- TapT, tRNA-U47 aminocarboxypropyltransferase TapT (COG1187; EC:2.5.1.25): shn_RS03665 (WP_064329201.1, 629 aa), shn_RS08410 (WP_084437861.1, 275 aa)
- TrmL, tRNA(Leu) C34 or U34 (ribose-2'-O)-methylase TrmL, contains SPOUT domain (COG0219; EC 2.1.1.207): shn_RS13005 (WP_064330776.1, 153 aa)
- TrmN6, tRNA1(Val) A37 N6-methylase TrmN6 (COG4123; EC 2.1.1.223): shn_RS03900 (WP_064329243.1, 267 aa)
- TrmO, tRNA (Thr-GGU) A37 N6-methylase (COG1720; EC 2.1.1.-): shn_RS16265 (WP_064332650.1, 173 aa)
- TruA, tRNA-U38,U39,U40 pseudouridine synthase TruA (COG0101; EC 5.4.99.12): shn_RS00270 (WP_064328656.1, 247 aa)
- TruB, tRNA-U55 pseudouridine synthase TruB (COG0130; EC 5.4.99.25): shn_RS01255 (WP_064328818.1, 311 aa)
Not found in this genome: MiaE (COG4445), TcdA (COG1179), Pcc1 (COG2892), Trm11 (COG1041), MnmE (COG0486), QueC (COG0603), QueD (COG0720), QueE (COG0602), CCA1 (COG1746), Cgi121 (COG1617), Gcd14 (COG2519), Pus10 (COG1258), SEN2 (COG1676), SelU (COG2603), Tan1 (COG1818), Thg1 (COG4021), TiaS (COG1571), TmcA (COG1444), TmcAL (COG1323), Trl1 (COG5324), Trm5 (COG2520), Dcm (COG0270), CmoB (COG0500), TrmK (COG2384), TrmR (COG4122), TrmY (COG1901), Trm1 (COG1867), Trm10 (COG2419), Trm14 (COG0116), TruD (COG0585), Tyw1 (COG0731), Tyw3 (COG1590),  (COG2117)

Pathway or system: tRNA modification.
